Glutathione metabolism in Methylocapsa palsarum

Class: Sulfur metabolism. Proteins placed by automatic annotation (unreviewed entries).

Member: gamma-glutamyltransferase (EC 2.3.2.2); glutathione gamma-glutamate hydrolase (EC 3.4.19.13). Genes: SAMN05444581_101460 (A0A1I3WDA2)
  an N-terminal (5-L-glutamyl)-[peptide] + an alpha-amino acid = 5-L-glutamyl amino acid + an N-terminal L-alpha-aminoacyl-[peptide] [RHEA:23904]
  an S-substituted glutathione + H2O = an S-substituted L-cysteinylglycine + L-glutamate [RHEA:59468]
  glutathione + H2O = L-cysteinylglycine + L-glutamate [RHEA:28807]
